Glycolysis in Acidovorax soli

Class: Carbohydrate degradation. Proteins placed by automatic annotation (unreviewed entries).

Sub-pathway: D-glyceraldehyde 3-phosphate and glycerone phosphate from D-glucose
Step 2 of 4: glucose-6-phosphate isomerase (EC 5.3.1.9). Genes: pgi (SAMN05421875_13217, A0A1H4E8I4), pgi (HNP48_003700, A0A7X0PFJ2)
  alpha-D-glucose 6-phosphate = beta-D-fructose 6-phosphate [RHEA:11816]
Step 4 of 4: fructose-bisphosphate aldolase (EC 4.1.2.13). Genes: SAMN05421875_14011 (A0A1H4ES31), HNP48_000852 (A0A7X0PA98)
  beta-D-fructose 1,6-bisphosphate = D-glyceraldehyde 3-phosphate + dihydroxyacetone phosphate [RHEA:14729]

Sub-pathway: D-glyceraldehyde 3-phosphate from glycerone phosphate
Step 1 of 1: triose-phosphate isomerase (EC 5.3.1.1). Genes: tpiA (SAMN05421875_103106, A0A1H3WWV8), tpiA (HNP48_003042, A0A7X0U9U2)
  D-glyceraldehyde 3-phosphate = dihydroxyacetone phosphate [RHEA:18585]

Sub-pathway: pyruvate from D-glyceraldehyde 3-phosphate
Step 2 of 5: phosphoglycerate kinase (EC 2.7.2.3). Genes: pgk (SAMN05421875_10868, A0A1H3ZPC6), pgk (HNP48_000747, A0A7X0PA28)
  (2R)-3-phosphoglycerate + ATP = (2R)-3-phospho-glyceroyl phosphate + ADP [RHEA:14801]
Step 3 of 5: phosphoglycerate mutase (2,3-diphosphoglycerate-dependent) (EC 5.4.2.11); phosphoglycerate mutase (2,3-diphosphoglycerate-independent) (EC 5.4.2.12). Genes: gpmA (SAMN05421875_102138, A0A1H3W8Y3), gpmA (HNP48_002829, A0A7X0PDY9)
  (2R)-2-phosphoglycerate = (2R)-3-phosphoglycerate [RHEA:15901]
Step 4 of 5: phosphopyruvate hydratase (EC 4.2.1.11). Genes: eno (SAMN05421875_10355, A0A1H3WTR4), eno (HNP48_003100, A0A7X0PEM1)
  (2R)-2-phosphoglycerate = phosphoenolpyruvate + H2O [RHEA:10164]
Step 5 of 5: pyruvate kinase (EC 2.7.1.40). Genes: SAMN05421875_1407 (A0A1H4ERY7), HNP48_000848 (A0A7X0PAP6)
  pyruvate + ATP = phosphoenolpyruvate + ADP + H(+) [RHEA:18157]
